# Ascorbate and aldarate metabolism - Pseudolactococcus raffinolactis
KEGG pathway lrn00053
Organism: Pseudolactococcus raffinolactis (Prokaryotes > Bacteria > Bacilli > Pseudolactococcus)
Genes are placed on KEGG's reference pathway by orthology. The organism may not use every step.
Class: Metabolism > Carbohydrate metabolism

## Ascorbate degradation, ascorbate => D-xylulose-5P (module M00550, complete in this genome)
(1) Ascorbate => L-Ascorbate 6-phosphate. Protein N(pi)-phospho-L-histidine + Ascorbate <=> Protein histidine + L-Ascorbate 6-phosphate (R07671, EC 2.7.1.194). Catalysed by ascorbate PTS system EIIA or EIIAB component: CMV25_04400, CMV25_10635; ascorbate PTS system EIIB component: CMV25_10630, CMV25_04390; ascorbate PTS system EIIC component: CMV25_10625, CMV25_04395.
(2) L-Ascorbate 6-phosphate => 3-Dehydro-L-gulonate 6-phosphate. L-Ascorbate 6-phosphate + H2O <=> 3-Dehydro-L-gulonate 6-phosphate (R07677, EC 3.1.1.-). Catalysed by L-ascorbate 6-phosphate lactonase: CMV25_04405.
(3) 3-Dehydro-L-gulonate 6-phosphate => L-Xylulose 5-phosphate. 3-Dehydro-L-gulonate 6-phosphate + H+ <=> L-Xylulose 5-phosphate + CO2 (R07125, EC 4.1.1.85). Catalysed by 3-dehydro-L-gulonate-6-phosphate decarboxylase: ulaD (CMV25_04385).
(4) L-Xylulose 5-phosphate => L-Ribulose 5-phosphate. L-Ribulose 5-phosphate <=> L-Xylulose 5-phosphate (R03244, EC 5.1.3.22). Catalysed by L-ribulose-5-phosphate 3-epimerase: CMV25_04380.
(5) L-Ribulose 5-phosphate <=> D-Xylulose 5-phosphate (R05850, EC 5.1.3.4). Catalysed by L-ribulose-5-phosphate 4-epimerase: araD (CMV25_04375).

## Further reactions
UDP-glucose => UDP-glucuronate. UDP-glucose + H2O + 2 NAD+ <=> UDP-glucuronate + 2 NADH + 2 H+ (R00286, EC 1.1.1.22). Catalysed by UDPglucose 6-dehydrogenase: CMV25_00755.

## Modules complete in this genome
Ascorbate degradation, ascorbate => D-xylulose-5P (M00550)
